MapMan bin: RNA processing > mRNA silencing > miRNA pathway > miRNA biogenesis > HYL1-interacting scaffold factor (CARP9)
Species: Arabidopsis thaliana
Database: MapMan bin assignment (MapMan store resource 532)
Identifier: 16.5.2.1.6
Parent bin: RNA processing > mRNA silencing > miRNA pathway > miRNA biogenesis

Genes assigned to this bin (1):
- AT3G21290 (dentin sialophosphoprotein-like protein)
